Path2Models BMID000000141272: Cysteine and methionine metabolism
Organism: Nitrosopumilus maritimus (strain SCM1)
22 reactions and 30 genes.
The model assigns no subsystems; reactions are grouped by the KEGG pathway of their KEGG reaction, so a group may be only a fragment of its pathway. Arrows are two-way because the pipeline did not curate directions.

1. ATP:L-aspartate 4-phosphotransferase (MNXR861_i), EC 2.7.2.4
   ATP + L-aspartate(1-) ⇌ 4-phosphonato-L-aspartic acid(2-) + ADP  (intracellular)
   Genes: NMAR_RS01000 [Nmar_0193] or NMAR_RS09380 [Nmar_1754] or MetaCyc_GI3J_196_MONOMER or MetaCyc_GI3J_328_MONOMER or MetaCyc_GI3J_1801_MONOMER

2. L-Aspartate-4-semialdehyde:NADP+ oxidoreductase (phosphorylating) (MNXR832_i), EC 1.2.1.11
   H(+) + 4-phosphonato-L-aspartic acid(2-) + NADPH ⇌ L-aspartate 4-semialdehyde + NADP(+) + phosphate  (intracellular)
   Genes: asd [Nmar_1586] or MetaCyc_GI3J_1630_MONOMER

3. L-Homoserine:NAD+ oxidoreductase (MNXR3044_i), EC 1.1.1.3
   H(+) + NADH(2-) + L-aspartate 4-semialdehyde ⇌ L-homoserine zwitterion + NAD(+)  (intracellular)
   Genes: NMAR_RS03730 [Nmar_0696]

4. L-homoserine:NADP+ oxidoreductase (MNXR3045_i), EC 1.1.1.3
   H(+) + L-aspartate 4-semialdehyde + NADPH ⇌ L-homoserine zwitterion + NADP(+)  (intracellular)
   Genes: NMAR_RS03730 [Nmar_0696] or MetaCyc_GI3J_721_MONOMER

5. 5-Methylthio-5-deoxy-D-ribose-1-phosphate ketol-isomerase (MNXR3650_i), EC 5.3.1.23
   S-methyl-5-thio-alpha-D-ribose 1-phosphate(2-) ⇌ S-methyl-5-thio-D-ribulose 1-phosphate(2-)  (intracellular)
   Genes: mtnA [Nmar_0169] or MetaCyc_GI3J_170_MONOMER

6. S-methyl-5'-thioadenosine:phosphate S-methyl-5-thio-alpha-D-ribosyl-transferase (MNXR3639_i), EC 2.4.2.28
   adenine + S-methyl-5-thio-alpha-D-ribose 1-phosphate(2-) ⇌ 5'-S-methyl-5'-thioadenosine + phosphate  (intracellular)
   Genes: NMAR_RS07505 [Nmar_1401] or MetaCyc_GI3J_1436_MONOMER

7. S-adenosylmethioninamine:spermidine 3-aminopropyltransferase (MNXR4895_i), EC 2.5.1.16, 2.5.1.22
   H(+) + 5'-S-methyl-5'-thioadenosine + spermine(4+) ⇌ spermidine(3+) + S-adenosylmethioninaminium  (intracellular)
   Genes: MetaCyc_GI3J_1167_MONOMER

8. S-adenosyl-L-methionine carboxy-lyase [(5-deoxy-5-adenosyl)(3-aminopropyl)methylsulfonium-forming] (MNXR484_i), EC 4.1.1.50
   H(+) + S-adenosyl-L-methionine ⇌ CO(2) + S-adenosylmethioninaminium  (intracellular)

9. S-Adenosyl-L-homocysteine hydrolase (MNXR578_i), EC 3.3.1.1
   S-adenosyl-L-homocysteine + H2O ⇌ homocysteine zwitterion + adenosine  (intracellular)
   Genes: NMAR_RS05165 [Nmar_0964] or MetaCyc_GI3J_992_MONOMER

10. 5-Methyltetrahydrofolate:L-homocysteine S-methyltransferase (MNXR3495_i), EC 2.1.1.13, 2.1.1.14
   L-methionine zwitterion + (6S)-5,6,7,8-tetrahydrofolate ⇌ homocysteine zwitterion + 5-methyltetrahydrofolate(2-)  (intracellular)
   Genes: NMAR_RS06795 [Nmar_1267] or NMAR_RS06800 [Nmar_1268] or MetaCyc_GI3J_1300_MONOMER

11. S-Adenosyl-L-methionine:L-homocysteine S-methyltransferase (MNXR2929_i), EC 2.1.1.-, 2.1.1.10
   H(+) + S-adenosyl-L-homocysteine + L-methionine zwitterion ⇌ homocysteine zwitterion + S-adenosyl-L-methionine  (intracellular)
   Genes: NMAR_RS06795 [Nmar_1267] or NMAR_RS06800 [Nmar_1268] or MetaCyc_GI3J_1301_MONOMER

12. ATP:L-methionine S-adenosyltransferase (MNXR3487_i), EC 2.5.1.6
   H2O + ATP + L-methionine zwitterion ⇌ diphosphate(3-) + S-adenosyl-L-methionine + phosphate  (intracellular)
   Genes: metK [Nmar_0085] or MetaCyc_GI3J_86_MONOMER

13. S-Adenosyl-L-methionine:DNA (cytosine-5-)-methyltransferase (MNXR59724_i), EC 2.1.1.37
   H(+) + a DNA 5-methylcytosine + S-adenosyl-L-homocysteine ⇌ DNA-Cytosines + S-adenosyl-L-methionine  (intracellular)
   Genes: NMAR_RS07885 [Nmar_1473] or MetaCyc_GI3J_1510_MONOMER

14. Trimethylaminoacetate:L-homosysteine S-methyltransferase (MNXR949_i), EC 2.1.1.5
   homocysteine zwitterion + betaine ⇌ N,N-dimethylglycine zwitterion + L-methionine zwitterion  (intracellular)
   Genes: NMAR_RS06795 [Nmar_1267] or NMAR_RS06800 [Nmar_1268]

15. 5-Methyltetrahydropteroyltri-L-glutamate:L-homocysteine S-methyltransferase (MNXR7613_i), EC 2.1.1.14
   homocysteine zwitterion + 5-methyltetrahydropteroyltri-L-glutamate(4-) ⇌ tetrahydropteroyltri-L-glutamate(4-) + L-methionine zwitterion  (intracellular)
   Genes: NMAR_RS06795 [Nmar_1267] or NMAR_RS06800 [Nmar_1268]

16. O3-acetyl-L-serine:hydrogen-sulfide 2-amino-2-carboxyethyltransferase (MNXR30965_i), EC 2.5.1.47, 2.5.1.49, 2.5.1.65, 4.2.99.8
   acetate + L-cysteine zwitterion ⇌ O-acetyl-L-serine zwitterion + hydrogen sulfide  (intracellular)
   Genes: NMAR_RS03585 [Nmar_0670]

17. O3-Acetyl-L-serine acetate-lyase (adding hydrogen sulfide) (MNXR1354_i), EC 2.5.1.47, 2.5.1.48
   H(+) + S-sulfo-L-cysteine + acetate ⇌ trioxidosulfanidosulfate(1-) + O-acetyl-L-serine zwitterion  (intracellular)
   Genes: NMAR_RS03585 [Nmar_0670]

18. 3-Mercaptopyruvate:cyanide sulfurtransferase (MNXR5885_i), EC 2.8.1.2
   pyruvate + trioxidosulfanidosulfate(1-) ⇌ 3-mercaptopyruvate + HSO(3)(-)  (intracellular)
   Genes: NMAR_RS02355 [Nmar_0441] or NMAR_RS03640 [Nmar_0680] or NMAR_RS09075 [Nmar_1697]

19. L-cysteine:2-oxoglutarate aminotransferase (MNXR1357_i), EC 2.6.1.1
   2-oxoglutarate + L-cysteine zwitterion ⇌ 3-mercaptopyruvate + glutamate(1-)  (intracellular)
   Genes: NMAR_RS02925 [Nmar_0546] or NMAR_RS04620 [Nmar_0865]

20. L-Cysteine:2-oxoglutarate aminotransferase (MNXR30967_i), EC 2.6.1.1, 2.6.1.3
   2-oxoglutarate + L-cysteine zwitterion ⇌ 3-mercaptopyruvate + L-glutamate  (intracellular)
   Genes: NMAR_RS02925 [Nmar_0546] or NMAR_RS04620 [Nmar_0865]

21. L-cysteate:2-oxoglutarate aminotransferase (MNXR31786_i), EC 2.6.1.1
   2-oxoglutarate + L-cysteate(1-) ⇌ 3-sulfonatopyruvate(2-) + L-glutamate  (intracellular)
   Genes: NMAR_RS02925 [Nmar_0546] or NMAR_RS04620 [Nmar_0865]

22. 3-sulfino-L-alanine:2-oxoglutarate aminotransferase (MNXR54915_i), EC 2.6.1.-, 2.6.1.1
   2-oxoglutarate + 3-sulfino-L-alanine ⇌ 3-sulfinyl-pyruvate + L-glutamate  (intracellular)
   Genes: NMAR_RS02925 [Nmar_0546] or NMAR_RS04620 [Nmar_0865]

Genes: NMAR_RS01000, NMAR_RS09380, MetaCyc_GI3J_196_MONOMER, MetaCyc_GI3J_328_MONOMER, MetaCyc_GI3J_1801_MONOMER, asd, MetaCyc_GI3J_1630_MONOMER, NMAR_RS03730, MetaCyc_GI3J_721_MONOMER, mtnA, MetaCyc_GI3J_170_MONOMER, NMAR_RS07505, MetaCyc_GI3J_1436_MONOMER, NMAR_RS06795, NMAR_RS06800, MetaCyc_GI3J_1300_MONOMER, metK, MetaCyc_GI3J_86_MONOMER, NMAR_RS05165, MetaCyc_GI3J_992_MONOMER, NMAR_RS07885, MetaCyc_GI3J_1510_MONOMER, NMAR_RS03585, NMAR_RS02925, NMAR_RS04620, NMAR_RS02355, NMAR_RS03640, NMAR_RS09075, MetaCyc_GI3J_1301_MONOMER, MetaCyc_GI3J_1167_MONOMER